Organism: Mycolicibacterium chubuense. Proteins placed by automatic annotation (unreviewed entries).

Sub-pathway: GMP from XMP (L-Gln route)
Step 1 of 1: GMP synthase (glutamine-hydrolyzing) (EC 6.3.5.2). Genes: guaA_2 (MCHUDSM44219_03455, A0A0J6W1L6)
  XMP + L-glutamine + ATP + H2O = GMP + L-glutamate + AMP + diphosphate + 2 H(+) [RHEA:11680]

Pathway: GMP biosynthesis (purine metabolism) in Mycolicibacterium chubuense.
